Organism: Populus trichocarpa
Source: MapMan bin assignment (PLAZA 5.0)

Genes assigned to this bin (2):
- LOC7474385 (conserved oligomeric Golgi complex subunit 1)
- LOC7460658 (conserved oligomeric Golgi complex subunit 1)

MapMan bin: Vesicle trafficking > Golgi-ER retrograde trafficking > vesicle tethering > COG tethering complex > component COG1
Identifier: 22.2.3.1.1
Parent bin: Vesicle trafficking > Golgi-ER retrograde trafficking > vesicle tethering > COG tethering complex
